Organism: Secale cereale
Source: MapMan bin assignment (PLAZA 5.0)

Lysine N-methyltransferase (1):
GWHGASIY038715

ATP-dependent activase (2):
GWHGASIY019514 GWHGASIY019515

Phosphatase (1):
GWHGASIY039849

Subgroup 4 (1):
GWHGASIY019458

RbcL-mRNA stability factor (1):
GWHGASIY001776

MapMan bin: Photosynthesis > calvin cycle > ribulose-1,5-bisphosphat carboxylase/oxygenase (RuBisCo) activity > RuBisCo regulation
Identifier: 1.2.1.3
Parent bin: Photosynthesis > calvin cycle > ribulose-1,5-bisphosphat carboxylase/oxygenase (RuBisCo) activity
Child terms with annotated genes: Photosynthesis > calvin cycle > ribulose-1,5-bisphosphat carboxylase/oxygenase (RuBisCo) activity > RuBisCo regulation > lysine N-methyltransferase (RbcMT) (1); Photosynthesis > calvin cycle > ribulose-1,5-bisphosphat carboxylase/oxygenase (RuBisCo) activity > RuBisCo regulation > ATP-dependent activase (RCA) (2); Photosynthesis > calvin cycle > ribulose-1,5-bisphosphat carboxylase/oxygenase (RuBisCo) activity > RuBisCo regulation > xylulose-1,5-bisphosphate phosphatase (CbbY) (1); Photosynthesis > calvin cycle > ribulose-1,5-bisphosphat carboxylase/oxygenase (RuBisCo) activity > RuBisCo regulation > carboxy-D-arabinitol-1-phosphatase (CA1PP) (1); Photosynthesis > calvin cycle > ribulose-1,5-bisphosphat carboxylase/oxygenase (RuBisCo) activity > RuBisCo regulation > rbcL-mRNA stability factor (MRL1) (1)
